Chloroalkane and chloroalkene degradation in Fusobacterium hwasookii ChDC F206
Subsystem of 1307443.5 (emmamglass/Bacterial_Pathogens_GENRE_Database), a genome-scale metabolic model of Fusobacterium hwasookii ChDC F206. It holds 3 reactions and 4 genes.
The model file names no subsystems; reactions are grouped by the subsystem or pathway that their identifiers have in BiGG, VMH, KEGG or MetaCyc, so a group may be only a fragment of its pathway.
Identifiers like dwd:DSCW_30950 are KEGG genes, often of other species, which seem to stand in for this genome's matching genes.

1. Reduced Ferredoxin:Acetylene Oxidoreductase (Atp-Hydrolysing), EC 1.18.6.1
   Ethyne + H2O + ATP + H+ + Reducedferredoxin <=> Ethylene + ADP + Phosphate + Oxidizedferredoxin  (cytosol)
   Genes: dwd:DSCW_30950 or taz:TREAZ_1479 or fhw:RN87_10125

2. rxn06890, EC 1.2.1.3
   cis-3-Chloroallyl aldehyde + H2O => cis-3-Chloroacrylic acid + 3 H+  (cytosol)
   Genes: fhw:RN87_05310

3. Chloroacetaldehyde:NAD+ oxidoreductase, EC 1.2.1.-, 1.2.1.3
   2-Chloroethanal + H2O + NAD <=> Chloroacetic acid + NADH + 2 H+  (cytosol)
   Genes: fhw:RN87_05310